Organism: Caballeronia fortuita. Proteins placed by automatic annotation (unreviewed entries).

Sub-pathway: (R)-lactate from methylglyoxal
Step 1 of 2: lactoylglutathione lyase (EC 4.4.1.5). Genes: AWB77_00737 (A0A157ZGK7)
  (R)-S-lactoylglutathione = methylglyoxal + glutathione [RHEA:19069]
Step 2 of 2: hydroxyacylglutathione hydrolase (EC 3.1.2.6). Genes: gloB (AWB77_04119, A0A158CHD0)
  an S-(2-hydroxyacyl)glutathione + H2O = a 2-hydroxy carboxylate + glutathione + H(+) [RHEA:21864]

Pathway: methylglyoxal degradation (secondary metabolite metabolism) in Caballeronia fortuita.
